# Gαs (Guanine nucleotide-binding protein G(s) subunit alpha isoforms XLas, Gnas, UniProt Q63803)

Organism: Rattus norvegicus

## Reactions it takes part in
Guanine nucleotide-binding protein alpha-beta-gamma + Guanosine diphosphate + Guanosine triphosphate + G protein-coupled receptor => Guanosine triphosphate + Guanosine diphosphate + Gαs + Adenylate Cyclase 
Guanosine triphosphate + Gαs => Phosphate + Guanosine diphosphate + Gαs

## Regulation
Gαs activates (+) Guanine nucleotide-binding protein alpha-beta-gamma
Gαs activates (+) Adenylyl cyclase

## Function
Guanine nucleotide-binding proteins (G proteins) function as transducers in numerous signaling pathways controlled by G protein-coupled receptors (GPCRs). Signaling involves the activation of adenylyl cyclases, resulting in increased levels of the signaling molecule cAMP. GNAS functions downstream of several GPCRs, including beta-adrenergic receptors. XLas isoforms interact with the same set of receptors as Gnas isoforms.